Organism: Sphaerotilus montanus. Proteins placed by automatic annotation (unreviewed entries).

Sub-pathway: glutathione from L-cysteine and L-glutamate
Step 2 of 2: glutathione synthase (EC 6.3.2.3). Genes: gshB (BDD16_001788, A0A7Y9U6J5)
  gamma-L-glutamyl-L-cysteine + glycine + ATP = glutathione + ADP + phosphate + H(+) [RHEA:13557]

Pathway: glutathione biosynthesis (sulfur metabolism) in Sphaerotilus montanus.
